# RNA biosynthesis > transcriptional regulation > transcription factor (ARR-B)

Organism: Solanum lycopersicum
Source: MapMan bin assignment (MapMan store resource 539)

Genes assigned to this bin (7):
- LOC101246797 (two-component response regulator ORR24-like)
- LOC101252689 (two-component response regulator ORR26)
- LOC101264510 (two-component response regulator ARR14)
- LOC101266334 (two-component response regulator ARR1)
- LOC101267446 (two-component response regulator ARR2)
- Solyc07g005140
- Solyc12g099380

Identifier: 15.5.23
Parent bin: RNA biosynthesis > transcriptional regulation
